# Fatty acid degradation - Flavobacterium channae
KEGG pathway fcb00071
Organism: Flavobacterium channae (Prokaryotes > Bacteria > Bacteroidota > Flavobacterium)
Derived from the reference map by orthology, which does not show that the pathway is active here.
Only part of this genome's gene assignments is listed here.
Class: Metabolism > Lipid metabolism

Reactions:
* (S)-3-Hydroxyhexadecanoyl-CoA <=> 3-Oxopalmitoyl-CoA. (S)-3-Hydroxyhexadecanoyl-CoA + NAD+ <=> 3-Oxopalmitoyl-CoA + NADH + H+ (R04737, EC 1.1.1.35). Catalysed by 3-hydroxyacyl-CoA dehydrogenase: LOS89_05755.
* 3-Oxopalmitoyl-CoA <=> Tetradecanoyl-CoA + Acetyl-CoA. Tetradecanoyl-CoA + Acetyl-CoA <=> CoA + 3-Oxopalmitoyl-CoA (R03991, EC 2.3.1.16). Catalysed by acetyl-CoA acyltransferase: LOS89_05750.
* (S)-3-Hydroxytetradecanoyl-CoA <=> 3-Oxotetradecanoyl-CoA. (S)-3-Hydroxytetradecanoyl-CoA + NAD+ <=> 3-Oxotetradecanoyl-CoA + NADH (R04739, EC 1.1.1.35). Catalysed by 3-hydroxyacyl-CoA dehydrogenase: LOS89_05755.
* 3-Oxotetradecanoyl-CoA <=> Lauroyl-CoA + Acetyl-CoA. Lauroyl-CoA + Acetyl-CoA <=> CoA + 3-Oxotetradecanoyl-CoA (R03858, EC 2.3.1.16). Catalysed by acetyl-CoA acyltransferase: LOS89_05750.
* (S)-3-Hydroxydodecanoyl-CoA <=> 3-Oxododecanoyl-CoA. (S)-3-Hydroxydodecanoyl-CoA + NAD+ <=> 3-Oxododecanoyl-CoA + NADH + H+ (R04741, EC 1.1.1.35). Catalysed by 3-hydroxyacyl-CoA dehydrogenase: LOS89_05755.
* 3-Oxododecanoyl-CoA <=> Decanoyl-CoA + Acetyl-CoA. Decanoyl-CoA + Acetyl-CoA <=> CoA + 3-Oxododecanoyl-CoA (R04742, EC 2.3.1.16). Catalysed by acetyl-CoA acyltransferase: LOS89_05750.
* (S)-Hydroxydecanoyl-CoA <=> 3-Oxodecanoyl-CoA. (S)-Hydroxydecanoyl-CoA + NAD+ <=> 3-Oxodecanoyl-CoA + NADH + H+ (R04743, EC 1.1.1.35). Catalysed by 3-hydroxyacyl-CoA dehydrogenase: LOS89_05755.
* 3-Oxodecanoyl-CoA <=> Octanoyl-CoA + Acetyl-CoA. Octanoyl-CoA + Acetyl-CoA <=> CoA + 3-Oxodecanoyl-CoA (R03778, EC 2.3.1.16). Catalysed by acetyl-CoA acyltransferase: LOS89_05750.
* (S)-3-Hydroxyoctanoyl-CoA <=> 3-Oxooctanoyl-CoA. (S)-3-Hydroxyoctanoyl-CoA + NAD+ <=> 3-Oxooctanoyl-CoA + NADH + H+ (R04745, EC 1.1.1.35). Catalysed by 3-hydroxyacyl-CoA dehydrogenase: LOS89_05755.
* 3-Oxooctanoyl-CoA <=> Hexanoyl-CoA + Acetyl-CoA. Hexanoyl-CoA + Acetyl-CoA <=> CoA + 3-Oxooctanoyl-CoA (R04747, EC 2.3.1.16). Catalysed by acetyl-CoA acyltransferase: LOS89_05750.
* (S)-Hydroxyhexanoyl-CoA <=> 3-Oxohexanoyl-CoA. (S)-Hydroxyhexanoyl-CoA + NAD+ <=> 3-Oxohexanoyl-CoA + NADH + H+ (R04748, EC 1.1.1.35). Catalysed by 3-hydroxyacyl-CoA dehydrogenase: LOS89_05755.
* 3-Oxohexanoyl-CoA <=> Butanoyl-CoA + Acetyl-CoA. Acetyl-CoA + Butanoyl-CoA <=> CoA + 3-Oxohexanoyl-CoA (R01177, EC 2.3.1.16, 2.3.1.9). Catalysed by acetyl-CoA C-acetyltransferase: LOS89_06905; acetyl-CoA acyltransferase: LOS89_05750.
* (S)-3-Hydroxybutanoyl-CoA <=> Acetoacetyl-CoA. (S)-3-Hydroxybutanoyl-CoA + NAD+ <=> Acetoacetyl-CoA + NADH + H+ (R01975, EC 1.1.1.35). Catalysed by 3-hydroxyacyl-CoA dehydrogenase: LOS89_05755.
* Acetoacetyl-CoA <=> Acetyl-CoA. 2 Acetyl-CoA <=> CoA + Acetoacetyl-CoA (R00238, EC 2.3.1.16, 2.3.1.9). Catalysed by acetyl-CoA C-acetyltransferase: LOS89_06905; acetyl-CoA acyltransferase: LOS89_05750.
* Hexadecanoic acid <=> Palmitoyl-CoA. ATP + Hexadecanoic acid + CoA <=> AMP + Palmitoyl-CoA + Diphosphate (R01280, EC 6.2.1.3). Catalysed by long-chain-fatty-acid---CoA ligase: LOS89_05765.
* Glutaryl-CoA => Crotonoyl-CoA. Glutaryl-CoA + FAD <=> FADH2 + Crotonoyl-CoA + CO2 (R02487, EC 1.3.8.6). Catalysed by glutaryl-CoA dehydrogenase: LOS89_11685.

Modules complete in this genome:
* beta-Oxidation, acyl-CoA synthesis (M00086)
